RNA processing > ribonuclease activities > RNA-dependent RNase P complex > component POP1
Spirodela polyrhiza, MapMan bin assignment (PLAZA 5.0)

Identifier: 16.6.3.1
Parent bin: RNA processing > ribonuclease activities > RNA-dependent RNase P complex

Genes assigned to this bin (1):
- Spipo3G0064900
